Tetrahydrofolate interconversion in Aquimarina intermedia

Class: One-carbon metabolism. Proteins placed by automatic annotation (unreviewed entries).

Member: glycine hydroxymethyltransferase (EC 2.1.2.1). Genes: glyA (BD809_107118, A0A5S5C2M8)
  (6R)-5,10-methylene-5,6,7,8-tetrahydrofolate + glycine + H2O = (6S)-5,6,7,8-tetrahydrofolate + L-serine [RHEA:15481]
Member: methylenetetrahydrofolate reductase (NADH) (EC 1.5.1.54); methylenetetrahydrofolate reductase [NAD(P)H] (EC 1.5.1.20). Genes: BD809_102102 (A0A5S5C977)
  (6S)-5-methyl-5,6,7,8-tetrahydrofolate + NAD(+) = (6R)-5,10-methylene-5,6,7,8-tetrahydrofolate + NADH + H(+) [RHEA:19821]
Member: methenyltetrahydrofolate cyclohydrolase (EC 3.5.4.9); methylenetetrahydrofolate dehydrogenase (NADP(+)) (EC 1.5.1.5). Genes: folD (BD809_105114, A0A5S5C2K0)
  (6R)-5,10-methenyltetrahydrofolate + H2O = (6R)-10-formyltetrahydrofolate + H(+) [RHEA:23700]
  (6R)-5,10-methylene-5,6,7,8-tetrahydrofolate + NADP(+) = (6R)-5,10-methenyltetrahydrofolate + NADPH [RHEA:22812]
